Lipoate biosynthesis in Roseibacterium elongatum DSM 19469 DFL-43

Genome GCF_000590925.1 (Alphaproteobacteria); 2 of 3 orthologous groups present.

- LipA, Lipoate synthase (COG0320; EC 2.8.1.8): ROSELON_RS13410 (WP_025312861.1, 316 aa)
  [[Fe-S] cluster scaffold protein carrying a second [4Fe-4S](2+) cluster] + N(6)-octanoyl-L-lysyl-[protein] + 2 oxidized [2Fe-2S]-[ferredoxin] + 2 S-adenosyl-L-methionine + 4 H(+) = [[Fe-S] cluster scaffold protein] + N(6)-[(R)-dihydrolipoyl]-L-lysyl-[protein] + 4 Fe(3+) + 2 hydrogen sulfide + 2 5'-deoxyadenosine + 2 L-methionine + 2 reduced [2Fe-2S]-[ferredoxin]
- LipB, Lipoate-protein ligase B (COG0321; EC 2.3.1.181): ROSELON_RS09815 (WP_025312231.1, 220 aa)
  octanoyl-[ACP] + L-lysyl-[protein] = N(6)-octanoyl-L-lysyl-[protein] + holo-[ACP] + H(+)
Not found in this genome: LplA (COG0095)
